Polyketide sugar unit biosynthesis - Microvirgula aerodenitrificans
KEGG pathway maer00523
Organism: Microvirgula aerodenitrificans (Prokaryotes > Bacteria > Betaproteobacteria > Microvirgula)
The steps and any description are KEGG's general ones. This genome's genes are matched to them by orthology.
Class: Metabolism > Metabolism of terpenoids and polyketides

## dTDP-L-Rha biosynthesis, Glc-1P => dTDP-L-Rha (module M00793, complete in this genome)
(1) D-Glucose 1-phosphate => dTDP-glucose. dTTP + D-Glucose 1-phosphate <=> Diphosphate + dTDP-glucose (R02328, EC 2.7.7.24). Catalysed by glucose-1-phosphate thymidylyltransferase: rfbA (DAI18_08400).
(2) dTDP-glucose => dTDP-4-oxo-6-deoxy-D-glucose. dTDP-glucose <=> dTDP-4-oxo-6-deoxy-D-glucose + H2O (R06513, EC 4.2.1.46). Catalysed by dTDP-glucose 4,6-dehydratase: rfbB (DAI18_08390).
(3) dTDP-4-oxo-6-deoxy-D-glucose <=> dTDP-4-dehydro-beta-L-rhamnose (R06514, EC 5.1.3.13). Catalysed by dTDP-4-dehydrorhamnose 3,5-epimerase: rfbC (DAI18_08405).
(4) dTDP-4-dehydro-beta-L-rhamnose => dTDP-L-rhamnose. dTDP-L-rhamnose + NADP+ <=> dTDP-4-dehydro-beta-L-rhamnose + NADPH + H+ (R02777, EC 1.1.1.133). Catalysed by dTDP-4-dehydrorhamnose reductase: rfbD (DAI18_08395).

## Compounds on the reference map, across all species
D-Glucose 1-phosphate; dTDP-4-dehydro-beta-L-rhamnose; dTDP-glucose; dTDP-6-deoxy-beta-L-talose; dTDP-L-rhamnose; dTDP-4-amino-4,6-dideoxy-D-glucose; dTDP-D-glucuronate; dTDP-3,4-dioxo-2,6-dideoxy-D-glucose; dTDP-D-fucose; dTDP-4-dimethylamino-4,6-dideoxy-5-C-methyl-D-allose; dTDP-4-oxo-5-C-methyl-L-rhamnose; dTDP-4-amino-4,6-dideoxy-5-C-methyl-D-allose; dTDP-4-oxo-6-deoxy-D-glucose; dTDP-3-oxo-6-deoxy-D-glucose; dTDP-3-oxo-4,6-dideoxy-D-glucose; dTDP-3-amino-3,4,6-trideoxy-D-glucose; dTDP-D-desosamine; dTDP-6-deoxy-D-allose; dTDP-3-methyl-4-oxo-2,6-dideoxy-L-allose; dTDP-L-mycarose; Maltol; dTDP-L-megosamine; dTDP-L-olivose; dTDP-L-oleandrose; dTDP-4-oxo-2,6-dideoxy-D-glucose; dTDP-3-amino-3,6-dideoxy-D-glucose; dTDP-4-oxo-6-deoxy-D-allose; dTDP-4-oxo-2,6-dideoxy-L-mannose; dTDP-4-oxo-2,6-dideoxy-D-allose; dTDP-D-mycaminose; dTDP-3-amino-2,3,6-trideoxy-4-keto-D-glucose; dTDP-5-dimethyl-L-lyxose; dTDP-3-oxo-2,6-dideoxy-D-glucose; dTDP-2,6-dideoxy-D-kanosamine; dTDP-D-angolosamine; dTDP-4-oxo-2,3,6-trideoxy-D-glucose; dTDP-4-amino-2,3,4,6-tetradeoxy-D-glucose; dTDP-D-forosamine; dTDP-3-methyl-4-oxo-2,6-dideoxy-D-glucose; dTDP-3-amino-3,6-dideoxy-alpha-D-galactopyranose; dTDP-3-dimethylamino-3,6-dideoxy-alpha-D-galactopyranose; dTDP-3-dehydro-6-deoxy-alpha-D-galactopyranose; dTDP-3-acetamido-3,6-dideoxy-alpha-D-galactopyranose; dTDP-alpha-D-fucofuranose; dTDP-3-O-methyl-4-oxo-2,6-dideoxy-L-mannose; dTDP-3-N,N-dimethylamino-2,3,6-trideoxy-4-keto-D-glucose; dTDP-3-N,N-dimethylamino-4-oxo-2,3,6-trideoxy-L-allose; dTDP-4-hydroxyamino-4,6-dideoxy-alpha-D-glucose; dTDP-4-deoxy-4-thio-alpha-D-digitoxose; dTDP-3-O-methyl-beta-L-rhamnose; dTDP-4-oxo-alpha-D-xylose; dTDP-4-oxo-2-deoxy-alpha-D-pentos-2-ene; dTDP-4-oxo-2-deoxy-beta-L-xylose; dTDP-4-amino-2,4-dideoxy-beta-L-xylose; dTDP-4-methylamino-2,4-dideoxy-beta-L-xylose; dTDP-4-ethylamino-3-O-methyl-2,4-dideoxy-L-threo-pentopyranose; dTDP-3-methyl-4-oxo-alpha-D-ribopyranose; dTDP-madurosamine

## Modules complete in this genome
dTDP-L-Rha biosynthesis, Glc-1P => dTDP-L-Rha (M00793)

## Related pathways
Novobiocin biosynthesis; Amino sugar and nucleotide sugar metabolism; Streptomycin biosynthesis
